7-cyano-7-deazaguanine biosynthesis in Nonomuraea rubra

Class: Purine metabolism. Proteins placed by automatic annotation (unreviewed entries).

Member: 6-carboxytetrahydropterin synthase (EC 4.1.2.50). Genes: HD593_008139 (A0A7X0P134)
  7,8-dihydroneopterin 3'-triphosphate + H2O = 6-carboxy-5,6,7,8-tetrahydropterin + triphosphate + acetaldehyde + 2 H(+) [RHEA:27966]
Member: 7-carboxy-7-deazaguanine synthase (EC 4.3.99.3). Genes: queE (HD593_008140, A0A7X0P154)
  6-carboxy-5,6,7,8-tetrahydropterin + H(+) = 7-carboxy-7-carbaguanine + NH4(+) [RHEA:27974]
